Nucleotide Salvage Pathway in Chondromyces crocatus Cm c5
Subsystem of EMBL GEMs Chondromyces crocatus Cm c5, a genome-scale metabolic model of Chondromyces crocatus Cm c5. It holds 103 reactions and 67 genes.
The model file names no subsystems; reactions are grouped by the subsystem or pathway that their identifiers have in BiGG, VMH, KEGG or MetaCyc, so a group may be only a fragment of its pathway.

reaction | equation | compartment | EC | gene rule | PMID
2',3'-cyclic-nucleotide phosphodiesterase (UMP) (periplasm) | 2',3'-Cyclic UMP + H2O → 3'-UMP + H+ | periplasm | 3.1.4.16 | WP_050428609.1 | -
3'-nucleotidase (UMP) (periplasm) | 3'-UMP + H2O → Phosphate + Uridine | periplasm | 3.1.3.6 | WP_050428609.1 | -
Adenylate kinase | AMP + ATP ⇌ 2 ADP | cytosol | 2.7.4.3 | WP_082363380.1 | -
Adentylate kinase (GTP) | AMP + GTP ⇌ ADP + GDP | cytosol | 2.7.4.4 | WP_082363380.1 | -
Adenylate cyclase | ATP → CAMP + Diphosphate | cytosol | 4.6.1.1 | WP_050429269.1 or WP_050429473.1 or WP_050431173.1 or WP_050435478.1 or (WP_050429663.1 and WP_082363608.1) | -
3',5'-cyclic-nucleotide phosphodiesterase | CAMP + H2O → AMP + H+ | cytosol | 3.1.4.53 | WP_050431634.1 | -
Ap4A synthetase | 2 ATP + H+ → P1,P4-Bis(5'-adenosyl) tetraphosphate + Diphosphate | cytosol | 2.7.7 | WP_082362574.1 | -
Ap4A hydrolase | P1,P4-Bis(5'-adenosyl) tetraphosphate + H2O → 2 ADP + 2 H+ | cytosol | 3.6.1.41 | WP_050434251.1 | -
ATP amine hydrolysis (spontaneous) | ATP + H+ + H2O → ITP + Ammonium | cytosol | 3.5.4.18 | none (spontaneous) | -
Adentylate kinase (ITP) | AMP + ITP ⇌ ADP + IDP | cytosol | - | WP_082363380.1 | -
Nucleoside-triphosphatase (ITP) | H2O + ITP → H+ + IDP + Phosphate | cytosol | 3.6.1.5 | WP_050433762.1 | -
Nucleoside triphosphate pyrophosphorylase (itp) | H2O + ITP → H+ + IMP + Diphosphate | cytosol | 3.6.1.8 | WP_050429107.1 | -
5'-nucleotidase (IMP) | H2O + IMP → Inosine + Phosphate | cytosol | 3.1.3.5 | WP_050432141.1 or WP_050432703.1 or WP_082362172.1 | -
Purine-nucleoside phosphorylase (Inosine) | Inosine + Phosphate ⇌ Hypoxanthine + Alpha-D-Ribose 1-phosphate | cytosol | 2.4.2.15 | WP_082363113.1 | -
Hypoxanthine dehydrogenase | H2O + Hypoxanthine + NAD+ → H+ + NADH + Xanthine | cytosol | 1.17.1.4 | WP_050431106.1 or WP_050435493.1 or WP_082363320.1 or WP_082363322.1 or (WP_050429291.1 and WP_050434680.1 and WP_050435038.1) or (WP_050431106.1 and WP_050434680.1 and WP_050434681.1) | -
Purine-nucleoside phosphorylase (Xanthosine) | Phosphate + Xanthosine ⇌ Alpha-D-Ribose 1-phosphate + Xanthine | cytosol | 2.4.2.1 | WP_082363113.1 | -
Purine-nucleoside phosphorylase (Adenosine) | Adenosine + Phosphate ⇌ Adenine + Alpha-D-Ribose 1-phosphate | cytosol | 2.4.2.1 | WP_082363113.1 | -
Adenine phosphoribosyltransferase | Adenine + 5-Phospho-alpha-D-ribose 1-diphosphate → AMP + Diphosphate | cytosol | 2.4.2.8 | WP_050432140.1 | -
Purine-nucleoside phosphorylase (Deoxyadenosine) | Deoxyadenosine + Phosphate ⇌ 2-Deoxy-D-ribose 1-phosphate + Adenine | cytosol | 2.4.2.1 | WP_082363113.1 | -
Deoxyuridine phosphorylase | Deoxyuridine + Phosphate ⇌ 2-Deoxy-D-ribose 1-phosphate + Uracil | cytosol | 2.4.2.4 | WP_050431792.1 | -
Purine-nucleoside phosphorylase (Deoxyguanosine) | Deoxyguanosine + Phosphate ⇌ 2-Deoxy-D-ribose 1-phosphate + Guanine | cytosol | 2.4.2.4 | WP_082363113.1 | -
Purine-nucleoside phosphorylase (Deoxyinosine) | Deoxyinosine + Phosphate ⇌ 2-Deoxy-D-ribose 1-phosphate + Hypoxanthine | cytosol | 2.4.2.4 | WP_082363113.1 | -
Thymidine phosphorylase | Phosphate + Thymidine ⇌ 2-Deoxy-D-ribose 1-phosphate + Thymine | cytosol | 2.4.2.4 | WP_050431792.1 | -
Hypoxanthine phosphoribosyltransferase (Hypoxanthine) | Hypoxanthine + 5-Phospho-alpha-D-ribose 1-diphosphate → IMP + Diphosphate | cytosol | 2.4.2.8 | WP_050428961.1 | -
Guanine deaminase | Guanine + H+ + H2O → Ammonium + Xanthine | cytosol | 3.5.4.3 | WP_082362379.1 | -
Xanthine dehydrogenase | H2O + NAD+ + Xanthine → H+ + NADH + Urate | cytosol | 1.17.1.4 | WP_050431106.1 or WP_050435493.1 or WP_082363320.1 or WP_082363322.1 or (WP_050429291.1 and WP_050434680.1 and WP_050435038.1) or (WP_050431106.1 and WP_050434680.1 and WP_050434681.1) | -
Guanine phosphoribosyltransferase | Guanine + 5-Phospho-alpha-D-ribose 1-diphosphate → GMP + Diphosphate | cytosol | 2.4.2.8 | WP_050428961.1 | -
Guanylate kinase (GMP:ATP) | ATP + GMP ⇌ ADP + GDP | cytosol | 2.7.4.8 | WP_050432725.1 | -
5'-nucleotidase (GMP) | GMP + H2O → Guanosine + Phosphate | cytosol | 3.1.3.5 | WP_050432141.1 or WP_082362172.1 | -
Purine-nucleoside phosphorylase (Guanosine) | Guanosine + Phosphate ⇌ Guanine + Alpha-D-Ribose 1-phosphate | cytosol | 2.4.2.15 | WP_082363113.1 | -
Pyrimidine-nucleoside phosphorylase (uracil) | Phosphate + Uridine ⇌ Alpha-D-Ribose 1-phosphate + Uracil | cytosol | 2.4.2.3 | WP_050431792.1 | -
Uracil phosphoribosyltransferase | 5-Phospho-alpha-D-ribose 1-diphosphate + Uracil → Diphosphate + UMP | cytosol | 2.4.2.9 | WP_050431814.1 or WP_050431954.1 | -
5'-nucleotidase (UMP) | H2O + UMP → Phosphate + Uridine | cytosol | 3.1.3.5 | WP_050432141.1 or WP_050432703.1 or WP_082362172.1 | -
Uridine kinase  ATPUridine | ATP + Uridine → ADP + H+ + UMP | cytosol | 2.7.1.48 | WP_050432038.1 | -
UMP kinase | ATP + UMP ⇌ ADP + UDP | cytosol | 2.7.4.4 | WP_050436289.1 or WP_050436365.1 | -
Uridine kinase (GTP:Uridine) | GTP + Uridine → GDP + H+ + UMP | cytosol | 2.7.1.48 | WP_050432038.1 | -
Cytosine deaminase | Cytosine + H+ + H2O → Ammonium + Uracil | cytosol | 3.5.4.1 | WP_050436206.1 | -
Cytidylate kinase (CMP) | ATP + CMP ⇌ ADP + CDP | cytosol | 2.7.4.25 | WP_050436289.1 or WP_050436365.1 | -
Nucleoside-diphosphate kinase (ATP:CDP) | ATP + CDP ⇌ ADP + CTP | cytosol | 2.7.4.6 | WP_050433227.1 or WP_082363380.1 | -
Nucleoside-triphosphatase (CTP) | CTP + H2O → CDP + H+ + Phosphate | cytosol | 3.6.1.5 | WP_050433762.1 | -
Pyruvate kinase(4) | CDP + H+ + Phosphoenolpyruvate → CTP + Pyruvate | cytosol | 2.7.1.40 | WP_050431699.1 | -
Nucleoside triphosphate pyrophosphorylase (ctp) | CTP + H2O → CMP + H+ + Diphosphate | cytosol | 3.6.1.8 | WP_050431209.1 or WP_082363025.1 | -
Ribonucleoside triphosphate reductase  CTP | CTP + Reduced thioredoxin → DCTP + H2O + Oxidized thioredoxin | cytosol | 1.17.4.2 | WP_050433568.1 | -
Nucleoside-diphosphate kinase (ATP:dCDP) | ATP + DCDP ⇌ ADP + DCTP | cytosol | 2.7.4.6 | WP_050433227.1 or WP_082363380.1 | -
Nucleoside triphosphate pyrophosphorylase (dctp) | DCTP + H2O → DCMP + H+ + Diphosphate | cytosol | 3.6.1.65 | WP_050431209.1 or WP_082363025.1 | -
Cytidylate kinase (dCMP) | ATP + DCMP ⇌ ADP + DCDP | cytosol | 2.7.4.25 | WP_050436289.1 or WP_050436365.1 | -
5'-nucleotidase (dCMP) | DCMP + H2O → Deoxycytidine + Phosphate | cytosol | 3.1.3.89 | WP_050432141.1 or WP_050432703.1 | -
Deoxycytidine deaminase | Deoxycytidine + H+ + H2O → Deoxyuridine + Ammonium | cytosol | 3.5.4.5 | WP_050434663.1 | -
Deoxyuridine kinase (ATP:Deoxyuridine) | ATP + Deoxyuridine → ADP + DUMP + H+ | cytosol | 2.7.1.21 | WP_050429118.1 | -
5'-nucleotidase (dUMP) | DUMP + H2O → Deoxyuridine + Phosphate | cytosol | 3.1.3.89 | WP_050432141.1 or WP_050432703.1 | -
Uridylate kinase (dUMP) | ATP + DUMP ⇌ ADP + DUDP | cytosol | 2.7.4.9 | WP_050436365.1 or WP_063796247.1 | -
Nucleoside-diphosphate kinase (ATP:dUDP) | ATP + DUDP ⇌ ADP + DUTP | cytosol | 2.7.4.6 | WP_050433227.1 or WP_082363380.1 | -
DUTP diphosphatase | DUTP + H2O → DUMP + H+ + Diphosphate | cytosol | 3.6.1.23 | WP_050430528.1 or WP_050431997.1 | -
Ribonucleoside-diphosphate reductase (CDP) | CDP + Reduced thioredoxin → DCDP + H2O + Oxidized thioredoxin | cytosol | 1.17.4.1 | WP_050429861.1 or WP_050435765.1 or (WP_050430574.1 and WP_050430575.1) or (WP_050430574.1 and WP_050430575.1 and WP_050433568.1) | -
Diguanylate cyclase | 2 GTP → 2 Diphosphate + Cyclic diguanosine monophosphate | cytosol | - | WP_050428571.1 or WP_050431319.1 or WP_050432654.1 or WP_050433179.1 or WP_050433228.1 or WP_050434652.1 or WP_050436357.1 or WP_063796390.1 or WP_082363356.1 or WP_082363547.1 | -
GTP diphosphohydrolase | GTP + 2 H2O → GMP + 2 H+ + 2 Phosphate | cytosol | 3.6.1.5 | WP_050428662.1 | -
GTP amine hydrolysis (spontaneous) | GTP + H+ + H2O → Ammonium + XTP | cytosol | - | none (spontaneous) | -
Nucleoside triphosphate pyrophosphorylase (xtp) | H2O + XTP → H+ + Diphosphate + Xanthosine 5'-phosphate | cytosol | 3.6.1.66 | WP_050429107.1 | -
5'-nucleotidase (XMP) | H2O + Xanthosine 5'-phosphate → Phosphate + Xanthosine | cytosol | 3.1.3.5 | WP_050432141.1 or WP_050432703.1 or WP_082362172.1 | -
Linear diguanylate phosphodiesterase | H2O + 5-Phosphoguanylyl(3->5)guanosine → 2 GMP + H+ | cytosol | - | - | -
Nucleoside-diphosphate kinase (ATP:GDP) | ATP + GDP ⇌ ADP + GTP | cytosol | 2.7.4.6 | WP_050433227.1 or WP_082363380.1 | -
Nucleoside-diphosphate kinase (ATP:UDP) | ATP + UDP ⇌ ADP + UTP | cytosol | 2.7.4.6 | WP_050433227.1 or WP_082363380.1 | -
Nucleoside triphosphate pyrophosphorylase (utp) | H2O + UTP → H+ + Diphosphate + UMP | cytosol | 3.6.1.8 | WP_050431209.1 | -
Ribonucleoside triphosphate reductase  UTP | Reduced thioredoxin + UTP → DUTP + H2O + Oxidized thioredoxin | cytosol | 1.17.4.2 | WP_050433568.1 | -
Nicotinate-nucleotide adenylyltransferase | ATP + H+ + Nicotinate D-ribonucleotide ⇌ Deamino-NAD+ + Diphosphate | cytosol | 2.7.7.18 | WP_050434761.1 or WP_063796601.1 | -
5'-nucleotidase (XMP) | H2O + Xanthosine 5'-phosphate → Phosphate + Xanthosine | periplasm | 3.1.3.5 | WP_082363102.1 | -
5'-nucleotidase (IMP) | H2O + IMP → Inosine + Phosphate | periplasm | 3.1.3.5 | WP_082363102.1 | -
5'-nucleotidase (UMP) | H2O + UMP → Phosphate + Uridine | periplasm | 3.1.3.5 | WP_082363102.1 | -
5'-nucleotidase (dCMP) | DCMP + H2O → Deoxycytidine + Phosphate | periplasm | 3.1.3.89 | WP_082363102.1 | -
5'-nucleotidase (CMP) | CMP + H2O → Cytidine + Phosphate | cytosol | 3.1.3.91 | WP_050432141.1 or WP_050432703.1 or WP_082362172.1 | -
Cytidine deaminase | Cytidine + H+ + H2O → Ammonium + Uridine | cytosol | 3.5.4.5 | WP_050434663.1 | -
ATP:cytidine 5'-phosphotransferase | ATP + Cytidine → ADP + CMP + H+ | cytosol | 2.7.1.48 | WP_050432038.1 | -
Cytidine kinase (GTP) | Cytidine + GTP → CMP + GDP + H+ | cytosol | 2.7.1.48 | WP_050432038.1 | -
5'-nucleotidase (dAMP) | DAMP + H2O → Deoxyadenosine + Phosphate | periplasm | 3.1.3.89 | WP_082363102.1 | -
5'-nucleotidase (AMP) | AMP + H2O → Adenosine + Phosphate | cytosol | 3.1.3.5 | WP_050432141.1 or WP_050432703.1 or WP_082362172.1 | -
Adenosine kinase | Adenosine + ATP → ADP + AMP + H+ | cytosol | 2.7.1.74 | WP_050432727.1 or WP_082362258.1 or WP_082363380.1 | -
5'-nucleotidase (dGMP) | DGMP + H2O → Deoxyguanosine + Phosphate | periplasm | 3.1.3.89 | WP_082363102.1 | -
Nucleoside-triphosphatase (GTP) | GTP + H2O → GDP + H+ + Phosphate | cytosol | 3.6.5.6 | WP_050433762.1 | -
Nucleoside triphosphate pyrophosphorylase (gtp) | GTP + H2O → GMP + H+ + Diphosphate | cytosol | 3.6.1.8 | WP_050431209.1 or WP_082363025.1 | -
Nucleoside triphosphate pyrophosphorylase (atp) | ATP + H2O → AMP + H+ + Diphosphate | cytosol | 3.6.1.8 | WP_050431209.1 | -
Pyruvate kinase(2) | H+ + Phosphoenolpyruvate + UDP → Pyruvate + UTP | cytosol | 2.7.1.40 | WP_050431699.1 | -
Pyruvate kinase(3) | GDP + H+ + Phosphoenolpyruvate → GTP + Pyruvate | cytosol | 2.7.1.40 | WP_050431699.1 | -
Ribonucleoside-diphosphate reductase (ADP) | ADP + Reduced thioredoxin → DADP + H2O + Oxidized thioredoxin | cytosol | 1.17.4.1 | WP_050429861.1 or WP_050435765.1 or (WP_050430574.1 and WP_050430575.1) or (WP_050430574.1 and WP_050430575.1 and WP_050433568.1) | -
Deoxyadenylate kinase | ATP + DAMP ⇌ ADP + DADP | cytosol | 2.7.4.3 | WP_050430328.1 or WP_082363380.1 | -
Nucleoside-diphosphate kinase (ATP:dADP) | ATP + DADP ⇌ ADP + DATP | cytosol | 2.7.4.6 | WP_050433227.1 or WP_082363380.1 | -
DATP amine hydrolysis (spontaneous) | DATP + H+ + H2O → DITP + Ammonium | cytosol | - | none (spontaneous) | -
Nucleoside triphosphate pyrophosphorylase (ditp) | DITP + H2O → DIMP + H+ + Diphosphate | cytosol | 3.6.1.66 | WP_050429107.1 | -
5'-nucleotidase (dIMP) | DIMP + H2O → Deoxyinosine + Phosphate | cytosol | - | WP_050432141.1 | -
Nucleoside triphosphate pyrophosphorylase (datp) | DATP + H2O → DAMP + H+ + Diphosphate | cytosol | 3.6.1.19 | WP_050431209.1 | -
5'-nucleotidase (dAMP) | DAMP + H2O → Deoxyadenosine + Phosphate | cytosol | 3.1.3.89 | WP_050432141.1 or WP_050432703.1 | -
Ribonucleoside-diphosphate reductase (GDP) | GDP + Reduced thioredoxin → DGDP + H2O + Oxidized thioredoxin | cytosol | 1.17.4.1 | WP_050429861.1 or WP_050435765.1 or (WP_050430574.1 and WP_050430575.1) or (WP_050430574.1 and WP_050430575.1 and WP_050433568.1) | -
Deoxyguanylate kinase (dGMP:ATP) | ATP + DGMP ⇌ ADP + DGDP | cytosol | 2.7.4.8 | WP_050432725.1 | -
Nucleoside-diphosphate kinase (ATP:dGDP) | ATP + DGDP ⇌ ADP + DGTP | cytosol | 2.7.4.6 | WP_050433227.1 or WP_082363380.1 | -
Nucleoside triphosphate pyrophosphorylase (dgtp) | DGTP + H2O → DGMP + H+ + Diphosphate | cytosol | 3.6.1.19 | WP_050431209.1 or WP_082363025.1 | -
5'-nucleotidase (dGMP) | DGMP + H2O → Deoxyguanosine + Phosphate | cytosol | 3.1.3.89 | WP_050432141.1 or WP_050432703.1 | -
Ribonucleoside-diphosphate reductase (UDP) | Reduced thioredoxin + UDP → DUDP + H2O + Oxidized thioredoxin | cytosol | 1.17.4.1 | WP_050429861.1 or WP_050435765.1 or (WP_050430574.1 and WP_050430575.1) or (WP_050430574.1 and WP_050430575.1 and WP_050433568.1) | -
Ribonucleoside triphosphate reductase  ATP | ATP + Reduced thioredoxin → DATP + H2O + Oxidized thioredoxin | cytosol | 1.17.4.2 | WP_050433568.1 | -
Ribonucleoside triphosphate reductase  GTP | GTP + Reduced thioredoxin → DGTP + H2O + Oxidized thioredoxin | cytosol | 1.17.4.2 | WP_050433568.1 | -
DTMP kinase | ATP + DTMP ⇌ ADP + DTDP | cytosol | 2.7.4.9 | WP_063796247.1 | -
Nucleoside-diphosphate kinase (ATP:dTDP) | ATP + DTDP ⇌ ADP + DTTP | cytosol | 2.7.4.6 | WP_050433227.1 or WP_082363380.1 | -
Nucleoside triphosphate pyrophosphorylase (dttp) | DTTP + H2O → DTMP + H+ + Diphosphate | cytosol | 3.6.1.19 | WP_050431209.1 | -
5'-nucleotidase (dTMP) | DTMP + H2O → Phosphate + Thymidine | cytosol | 3.1.3.89 | WP_050432141.1 or WP_050432703.1 | -
Thymidine kinase (ATP:thymidine) | ATP + Thymidine → ADP + DTMP + H+ | cytosol | 2.7.1.21 | WP_050429118.1 or WP_063796247.1 | -